Organism: Flavobacterium aciduliphilum. Proteins placed by automatic annotation (unreviewed entries).

Member: D-alanine--D-alanine ligase (EC 6.3.2.4). Genes: ddl (CLV55_11018, A0A328Y9D5)
  2 D-alanine + ATP = D-alanyl-D-alanine + ADP + phosphate + H(+) [RHEA:11224]
Member: UDP-N-acetylmuramate dehydrogenase (EC 1.3.1.98). Genes: murB (CLV55_101274, A0A328YQD8)
  UDP-N-acetyl-alpha-D-muramate + NADP(+) = UDP-N-acetyl-3-O-(1-carboxyvinyl)-alpha-D-glucosamine + NADPH + H(+) [RHEA:12248]
Member: glutamate racemase (EC 5.1.1.3). Genes: murI (CLV55_106140, A0A328YCW9)
  L-glutamate = D-glutamate [RHEA:12813]
Member: UDP-N-acetylmuramoyl-L-alanine--D-glutamate ligase (EC 6.3.2.9). Genes: murD (CLV55_10731, A0A328YN23)
  UDP-N-acetyl-alpha-D-muramoyl-L-alanine + D-glutamate + ATP = UDP-N-acetyl-alpha-D-muramoyl-L-alanyl-D-glutamate + ADP + phosphate + H(+) [RHEA:16429]
Member: UDP-N-acetylglucosamine 1-carboxyvinyltransferase (EC 2.5.1.7). Genes: murA (CLV55_101462, A0A328YYX7)
  phosphoenolpyruvate + UDP-N-acetyl-alpha-D-glucosamine = UDP-N-acetyl-3-O-(1-carboxyvinyl)-alpha-D-glucosamine + phosphate [RHEA:18681]
Member: UDP-N-acetylmuramate--L-alanine ligase (EC 6.3.2.8). Genes: murC (CLV55_10734, A0A328YC19)
  UDP-N-acetyl-alpha-D-muramate + L-alanine + ATP = UDP-N-acetyl-alpha-D-muramoyl-L-alanine + ADP + phosphate + H(+) [RHEA:23372]
Member: UDP-N-acetylmuramoyl-L-alanyl-D-glutamate--2,6-diaminopimelate ligase (EC 6.3.2.13). Genes: murE (CLV55_10729, A0A328YE42)
  UDP-N-acetyl-alpha-D-muramoyl-L-alanyl-D-glutamate + meso-2,6-diaminopimelate + ATP = UDP-N-acetyl-alpha-D-muramoyl-L-alanyl-gamma-D-glutamyl-meso-2,6-diaminopimelate + ADP + phosphate + H(+) [RHEA:23676]
Member: peptidoglycan glycosyltransferase (EC 2.4.99.28). Genes: mtgA (CLV55_10697, A0A328YNT1)
  [GlcNAc-(1->4)-Mur2Ac(oyl-L-Ala-gamma-D-Glu-L-Lys-D-Ala-D-Ala)](n)-di-trans,octa-cis-undecaprenyl diphosphate + beta-D-GlcNAc-(1->4)-Mur2Ac(oyl-L-Ala-gamma-D-Glu-L-Lys-D-Ala-D-Ala)-di-trans,octa-cis-undecaprenyl diphosphate = [GlcNAc-(1->4)-Mur2Ac(oyl-L-Ala-gamma-D-Glu-L-Lys-D-Ala-D-Ala)](n+1)-di-trans,octa-cis-undecaprenyl diphosphate + di-trans,octa-cis-undecaprenyl diphosphate + H(+) [RHEA:23708]
Member: UDP-N-acetylmuramoyl-tripeptide--D-alanyl-D-alanine ligase (EC 6.3.2.10). Genes: murF (CLV55_102195, A0A328YQ05)
  D-alanyl-D-alanine + UDP-N-acetyl-alpha-D-muramoyl-L-alanyl-gamma-D-glutamyl-meso-2,6-diaminopimelate + ATP = UDP-N-acetyl-alpha-D-muramoyl-L-alanyl-gamma-D-glutamyl-meso-2,6-diaminopimeloyl-D-alanyl-D-alanine + ADP + phosphate + H(+) [RHEA:28374]
Member: phospho-N-acetylmuramoyl-pentapeptide-transferase (EC 2.7.8.13). Genes: mraY (CLV55_10730, A0A328YFM4)
  UDP-N-acetyl-alpha-D-muramoyl-L-alanyl-gamma-D-glutamyl-meso-2,6-diaminopimeloyl-D-alanyl-D-alanine + di-trans,octa-cis-undecaprenyl phosphate = di-trans,octa-cis-undecaprenyl diphospho-N-acetyl-alpha-D-muramoyl-L-alanyl-D-glutamyl-meso-2,6-diaminopimeloyl-D-alanyl-D-alanine + UMP [RHEA:28386]
Member: undecaprenyldiphospho-muramoylpentapeptide beta-N-acetylglucosaminyltransferase (EC 2.4.1.227). Genes: murG (CLV55_10733, A0A328YBX6)
  di-trans,octa-cis-undecaprenyl diphospho-N-acetyl-alpha-D-muramoyl-L-alanyl-D-glutamyl-meso-2,6-diaminopimeloyl-D-alanyl-D-alanine + UDP-N-acetyl-alpha-D-glucosamine = di-trans,octa-cis-undecaprenyl diphospho-[N-acetyl-alpha-D-glucosaminyl-(1->4)]-N-acetyl-alpha-D-muramoyl-L-alanyl-D-glutamyl-meso-2,6-diaminopimeloyl-D-alanyl-D-alanine + UDP + H(+) [RHEA:31227]

Pathway: peptidoglycan biosynthesis (cell wall biogenesis) in Flavobacterium aciduliphilum.
